MapMan bin: Multi-process regulation > calcium-dependent signalling > SnRK2-interacting calcium sensor activities > SRC2-clade calcium sensor
Species: Cardamine hirsuta
Database: MapMan bin assignment (PLAZA 5.0)
Identifier: 27.7.3.4
Parent bin: Multi-process regulation > calcium-dependent signalling > SnRK2-interacting calcium sensor activities

Genes assigned to this bin (2):
- CARHR055620
- CARHR139480
